Polypeptide chain elongation in Saliterribacillus persicus

Class: Protein biosynthesis. Proteins placed by automatic annotation (unreviewed entries).

Other members. Genes: efp (DFR57_111133, A0A368XED7)
